Protein biosynthesis > translation initiation > Pre-Initiation Complex (PIC) module > eIF3 mRNA-to-PIC binding complex > component eIF3c
Oryza sativa ssp. indica, MapMan bin assignment (PLAZA 5.0)

Identifier: 17.4.1.3.3
Parent bin: Protein biosynthesis > translation initiation > Pre-Initiation Complex (PIC) module > eIF3 mRNA-to-PIC binding complex

Genes assigned to this bin (2):
- OsR498G0202873700.01
- OsR498G0713437900.01
